Tetrahydrofolylpolyglutamate biosynthesis in Zygosaccharomyces rouxii

Class: Cofactor biosynthesis. Proteins placed by automatic annotation (unreviewed entries).

Member: tetrahydrofolate synthase (EC 6.3.2.17). Genes: ZYRO0F07216g (C5DXR5)
  (6S)-5,6,7,8-tetrahydrofolyl-(gamma-L-Glu)(n) + L-glutamate + ATP = (6S)-5,6,7,8-tetrahydrofolyl-(gamma-L-Glu)(n+1) + ADP + phosphate + H(+) [RHEA:10580]
Other members. Genes: ZYRO0G20064g (C5E1D3)
